L-cysteine biosynthesis in Altererythrobacter ishigakiensis

Class: Amino-acid biosynthesis. Proteins placed by automatic annotation (unreviewed entries).

Sub-pathway: L-cysteine from L-serine
Step 2 of 2: cysteine synthase (EC 2.5.1.47). Genes: JN10_1664 (A0A562UWN7)
  O-acetyl-L-serine + hydrogen sulfide = L-cysteine + acetate [RHEA:14829]
